EMBL GEMs Deinococcus misasensis DSM 22328: Pyrimidine metabolism
Organism: Deinococcus misasensis DSM 22328
7 reactions and 6 genes.
The model file names no subsystems; reactions are grouped by the subsystem or pathway that their identifiers have in BiGG, VMH, KEGG or MetaCyc, so a group may be only a fragment of its pathway.

1. DCTP deaminase (DCTPD2), EC 3.5.4.13
   CTP + H+ + H2O => Ammonium + UTP  (cytosol)
   Genes: WP_034343242.1

2. Nucleoside-triphosphatase (UTP) (NTP7), EC 3.6.1.5
   H2O + UTP => H+ + Phosphate + UDP  (cytosol)
   Genes: WP_084571327.1

3. Pyrimidine-nucleoside phosphorylase (cytosine) (PYNP1), EC 2.4.2.2
   Cytosine + Alpha-D-Ribose 1-phosphate => Cytidine + Phosphate  (cytosol)
   Genes: WP_034341680.1

4. ITP:cytidine 5'-phosphotransferase (ITCY), EC 2.7.1.48
   Cytidine + ITP => CMP + H+ + IDP  (cytosol)
   Genes: WP_034342023.1

5. Pyruvate kinase(5) (PYK5), EC 2.7.1.40
   H+ + IDP + Phosphoenolpyruvate => ITP + Pyruvate  (cytosol)
   Genes: WP_034342208.1

6. Uridine kinase (ITP:Uridine) (URIK3), EC 2.7.1.48
   ITP + Uridine => H+ + IDP + UMP  (cytosol)
   Genes: WP_034342023.1

7. Thymidylate synthase (FAD dependent) (TMDS3), EC 2.1.1.148
   DUMP + H+ + 5,10-Methylenetetrahydrofolate + NADPH => DTMP + NADP+ + 5,6,7,8-Tetrahydrofolate  (cytosol)
   Genes: WP_034344067.1

Genes: WP_034343242.1, WP_034342023.1, WP_084571327.1, WP_034342208.1, WP_034341680.1, WP_034344067.1